Organism: Oryza sativa ssp. japonica
Source: MapMan bin assignment (PLAZA 5.0)

Genes assigned to this bin (3):
- LOC4342837 (mRNA-decapping enzyme-like protein)
- LOC4349816 (mRNA-decapping enzyme-like protein)
- LOC4351547 (mRNA-decapping enzyme-like protein)

MapMan bin: RNA processing > RNA surveillance > mRNA deadenylation-dependent decay > mRNA decapping complex > regulatory component DCP1
Identifier: 16.4.2.2.1
Parent bin: RNA processing > RNA surveillance > mRNA deadenylation-dependent decay > mRNA decapping complex
